Organism: Triticum dicoccoides
Source: MapMan bin assignment (PLAZA 5.0)

Genes assigned to this bin (9):
LOC119269320, LOC119277322, LOC119286189, LOC119355541, LOC119364694, LOC119364695, TRIDC4BG020720, TRIDC5AG022280, TRIDC5BG023510

MapMan bin: RNA biosynthesis > DNA-dependent RNA polymerase (Pol) complexes > Pol I-V shared regulatory components > subunit 5
Identifier: 15.1.6.3
Parent bin: RNA biosynthesis > DNA-dependent RNA polymerase (Pol) complexes > Pol I-V shared regulatory components
